MapMan bin: Protein homeostasis > ubiquitin-proteasome system > ubiquitin-fold protein conjugation > Cullin-based ubiquitylation complexes > CUL3-BTB E3 ubiquitin ligase complexes > scaffold component CUL3
Species: Musa acuminata
Database: MapMan bin assignment (PLAZA 5.0)
Identifier: 19.2.2.8.2.1
Parent bin: Protein homeostasis > ubiquitin-proteasome system > ubiquitin-fold protein conjugation > Cullin-based ubiquitylation complexes > CUL3-BTB E3 ubiquitin ligase complexes

Genes assigned to this bin (5):
Ma08_g18340, Ma07_g19280, Ma02_g09280, Ma08_g18040, Ma05_g18690
